# Tyrosine metabolism - Antennarius striatus (striated frogfish)
KEGG pathway astr00350
Organism: Antennarius striatus (striated frogfish) (Eukaryotes > Animals > Fishes > other Teleostei)
Projected from a reference pathway through KEGG orthologs, so not all of it need apply to this organism.
Class: Metabolism > Amino acid metabolism

Tyrosine degradation, tyrosine => homogentisate (module M00044, complete in this genome)
(1) L-Tyrosine => 3-(4-Hydroxyphenyl)pyruvate. L-Tyrosine + 2-Oxoglutarate <=> 3-(4-Hydroxyphenyl)pyruvate + L-Glutamate (R00734, EC 2.6.1.1, 2.6.1.5). Catalysed by tyrosine aminotransferase: tat (137594604); aspartate aminotransferase, cytoplasmic: got1l1 (137592568), 137600290, got1 (137603775); aspartate aminotransferase, mitochondrial: got2b (137598557). Alternatively: L-Tyrosine + H2O + Oxygen <=> 3-(4-Hydroxyphenyl)pyruvate + Ammonia + Hydrogen peroxide (R00729, EC 1.4.3.2). Catalysed by L-amino-acid oxidase: il4i1 (137596971).
(2) 3-(4-Hydroxyphenyl)pyruvate => Homogentisate. 3-(4-Hydroxyphenyl)pyruvate + Oxygen <=> Homogentisate + CO2 (R02521, EC 1.13.11.27). Catalysed by 4-hydroxyphenylpyruvate dioxygenase: hpda (137606768).
(3) Homogentisate => 4-Maleylacetoacetate. Homogentisate + Oxygen <=> 4-Maleylacetoacetate (R02519, EC 1.13.11.5). Catalysed by homogentisate 1,2-dioxygenase: hgd (137587942).
(4) 4-Maleylacetoacetate <=> 4-Fumarylacetoacetate (R03181, EC 5.2.1.2). Catalysed by maleylacetoacetate isomerase: gstz1 (137610700).
(5) 4-Fumarylacetoacetate => Acetoacetate + Fumarate. Acetoacetate + Fumarate <=> 4-Fumarylacetoacetate + H2O (R01364, EC 3.7.1.2). Catalysed by fumarylacetoacetase: fah (137603714).

Catecholamine biosynthesis, tyrosine => dopamine => noradrenaline => adrenaline (module M00042, complete in this genome)
(1) L-Tyrosine => 3,4-Dihydroxy-L-phenylalanine. L-Tyrosine + Oxygen <=> 3,4-Dihydroxy-L-phenylalanine + H2O (R00731, EC 1.14.18.1). Catalysed by tyrosinase: tyr (137596608), 137606556. Alternatively: Tetrahydrobiopterin + L-Tyrosine + Oxygen <=> 3,4-Dihydroxy-L-phenylalanine + Dihydrobiopterin + H2O (R01815, EC 1.14.16.2). Catalysed by tyrosine 3-monooxygenase: th2 (137589222), th (137593669).
(2) 3,4-Dihydroxy-L-phenylalanine => Dopamine. 3,4-Dihydroxy-L-phenylalanine <=> Dopamine + CO2 (R02080, EC 4.1.1.28). Catalysed by aromatic-L-amino-acid/L-tryptophan decarboxylase: ddc (137602134).
(3) Dopamine => L-Noradrenaline. Dopamine + 2 Ascorbate + Oxygen <=> L-Noradrenaline + 2 Monodehydroascorbate + H2O (R02535, EC 1.14.17.1). Catalysed by dopamine beta-monooxygenase: dbh (137608326).
(4) L-Noradrenaline => L-Adrenaline. S-Adenosyl-L-methionine + L-Noradrenaline <=> S-Adenosyl-L-homocysteine + L-Adrenaline (R02533, EC 2.1.1.28). Catalysed by phenylethanolamine N-methyltransferase: 137588521, 137588522, 137588752, 137588783, 137588795, 137588877, 137588878, 137588880, 137601046.

Thyroid hormone biosynthesis, tyrosine => triiodothyronine/thyroxine (module M00043, complete in this genome)
(1) L-Tyrosine => 3-Iodo-L-tyrosine. Hydroiodic acid + 3-Iodo-L-tyrosine <=> Iodine + L-Tyrosine (R03539, EC 1.11.1.8). Catalysed by thyroid peroxidase: epx (137593770), tpo (137611202).
(2) 3-Iodo-L-tyrosine => 3,5-Diiodo-L-tyrosine. Hydroiodic acid + 3,5-Diiodo-L-tyrosine <=> 3-Iodo-L-tyrosine + Iodine (R03973, EC 1.11.1.8). Catalysed by thyroid peroxidase: epx, tpo.
(3) 3,5-Diiodo-L-tyrosine => Triiodothyronine. 3-Iodo-L-tyrosine + 3,5-Diiodo-L-tyrosine + Hydrogen peroxide <=> Triiodothyronine + Dehydroalanine + 2 H2O (R03953, EC 1.11.1.8). Catalysed by thyroid peroxidase: epx, tpo.
(4) From the product of step 2: 3,5-Diiodo-L-tyrosine => Thyroxine. 2 3,5-Diiodo-L-tyrosine + Hydrogen peroxide <=> Thyroxine + Dehydroalanine + 2 H2O (R03208, EC 1.11.1.8). Catalysed by thyroid peroxidase: epx, tpo.

Further reactions
3,4-Dihydroxyphenylacetaldehyde => 3,4-Dihydroxyphenylacetate. 3,4-Dihydroxyphenylacetaldehyde + NAD+ + H2O <=> 3,4-Dihydroxyphenylacetate + NADH + H+ (R03300, EC 1.2.1.5). Catalysed by aldehyde dehydrogenase (NAD(P)+): aldh3b4 (137592632), aldh3b1 (137609931).
3,4-Dihydroxyphenylacetate => Homovanillate. S-Adenosyl-L-methionine + 3,4-Dihydroxyphenylacetate <=> S-Adenosyl-L-homocysteine + Homovanillate (R03304, EC 2.1.1.6). Catalysed by catechol O-methyltransferase: comtb (137595778), tomt (137596315), 137603060.
3,4-Dihydroxyphenylacetaldehyde => 3,4-Dihydroxyphenylacetate. 3,4-Dihydroxyphenylacetaldehyde + NADP+ + H2O <=> 3,4-Dihydroxyphenylacetate + NADPH + H+ (R03302, EC 1.2.1.5). Catalysed by aldehyde dehydrogenase (NAD(P)+): aldh3b4, aldh3b1.
L-Dopachrome <=> 5,6-Dihydroxyindole-2-carboxylate (R03673, EC 5.3.3.12). Catalysed by dopachrome tautomerase: dct (137605117).
5,6-Dihydroxyindole-2-carboxylate => 5,6-Indolequinone-2-carboxylic acid. 2 5,6-Dihydroxyindole-2-carboxylate + Oxygen <=> 2 5,6-Indolequinone-2-carboxylic acid + 2 H2O (R08965, EC 1.14.18.-). Catalysed by tyrosinase-related protein 1: 137590647, tyrp1b (137600510).
5,6-Dihydroxyindole => Indole-5,6-quinone. 2 5,6-Dihydroxyindole + Oxygen <=> 2 Indole-5,6-quinone + 2 H2O (R04884, EC 1.14.18.1). Catalysed by tyrosinase: tyr, 137606556.
L-Tyrosine => Tyramine. L-Tyrosine <=> Tyramine + CO2 (R00736, EC 4.1.1.28). Catalysed by aromatic-L-amino-acid/L-tryptophan decarboxylase: ddc.
Tyramine => 4-Hydroxyphenylacetaldehyde. Tyramine + H2O + Oxygen <=> 4-Hydroxyphenylacetaldehyde + Ammonia + Hydrogen peroxide (R02382, EC 1.4.3.21, 1.4.3.4). Catalysed by monoamine oxidase: maoa (137605333), si:ch211-127i16.2 (137608874); primary-amine oxidase: 137609421, aoc2 (137609976).
4-Hydroxyphenylacetaldehyde <=> 4-Hydroxyphenylacetate. 4-Hydroxyphenylacetaldehyde + NAD+ + H2O <=> 4-Hydroxyphenylacetate + NADH + H+ (R02695, EC 1.2.1.5). Catalysed by aldehyde dehydrogenase (NAD(P)+): aldh3b4, aldh3b1.
3-Fumarylpyruvate => Pyruvate + Fumarate. 3-Fumarylpyruvate + H2O <=> Fumarate + Pyruvate (R01085, EC 3.7.1.5). Catalysed by acylpyruvate hydrolase: fahd1 (137609979).
Gentisate aldehyde => 2,5-Dihydroxybenzoate. 2,5-Dihydroxybenzoate + Hydrogen peroxide <=> Gentisate aldehyde + Oxygen + H2O (R02657, EC 1.2.3.1). Catalysed by aldehyde oxidase: aox6 (137591226).
4-Hydroxyphenylacetaldehyde <=> 4-Hydroxyphenylacetate. 4-Hydroxyphenylacetaldehyde + NADP+ + H2O <=> 4-Hydroxyphenylacetate + NADPH + H+ (R02697, EC 1.2.1.5). Catalysed by aldehyde dehydrogenase (NAD(P)+): aldh3b4, aldh3b1.
L-Tyrosine => Dopaquinone. 3,4-Dihydroxy-L-phenylalanine + L-Tyrosine + Oxygen <=> Dopaquinone + 3,4-Dihydroxy-L-phenylalanine + H2O (R02078, EC 1.14.18.1). Catalysed by tyrosinase: tyr, 137606556.
3-(4-Hydroxyphenyl)pyruvate <=> 2-Hydroxy-3-(4-hydroxyphenyl)propenoate (R03342, EC 5.3.2.1). Catalysed by phenylpyruvate tautomerase: mif (137602631).
Dopamine => 3,4-Dihydroxyphenylacetaldehyde. Dopamine + H2O + Oxygen <=> 3,4-Dihydroxyphenylacetaldehyde + Ammonia + Hydrogen peroxide (R04300, EC 1.4.3.21, 1.4.3.4). Catalysed by monoamine oxidase: maoa, si:ch211-127i16.2; primary-amine oxidase: 137609421, aoc2.
Dopamine => 3-Methoxytyramine. S-Adenosyl-L-methionine + Dopamine <=> S-Adenosyl-L-homocysteine + 3-Methoxytyramine (R04301, EC 2.1.1.6). Catalysed by catechol O-methyltransferase: comtb, tomt, 137603060.
3-Methoxytyramine => 3-Methoxy-4-hydroxyphenylacetaldehyde. 3-Methoxytyramine + H2O + Oxygen <=> 3-Methoxy-4-hydroxyphenylacetaldehyde + Hydrogen peroxide + Ammonia (R04890, EC 1.4.3.4). Catalysed by monoamine oxidase: maoa, si:ch211-127i16.2.
3-Methoxy-4-hydroxyphenylacetaldehyde => Homovanillate. 3-Methoxy-4-hydroxyphenylacetaldehyde + NAD+ + H2O <=> Homovanillate + NADH + H+ (R04888, EC 1.2.1.5). Catalysed by aldehyde dehydrogenase (NAD(P)+): aldh3b4, aldh3b1.
3-Methoxy-4-hydroxyphenylacetaldehyde => Homovanillate. 3-Methoxy-4-hydroxyphenylacetaldehyde + NADP+ + H2O <=> Homovanillate + NADPH + H+ (R04889, EC 1.2.1.5). Catalysed by aldehyde dehydrogenase (NAD(P)+): aldh3b4, aldh3b1.
L-Noradrenaline => 3,4-Dihydroxymandelaldehyde. L-Noradrenaline + H2O + Oxygen <=> 3,4-Dihydroxymandelaldehyde + Ammonia + Hydrogen peroxide (R02532, EC 1.4.3.4). Catalysed by monoamine oxidase: maoa, si:ch211-127i16.2.
3,4-Dihydroxymandelaldehyde <=> 3,4-Dihydroxymandelate. 3,4-Dihydroxymandelaldehyde + NAD+ + H2O <=> 3,4-Dihydroxymandelate + NADH + H+ (R04882, EC 1.2.1.5). Catalysed by aldehyde dehydrogenase (NAD(P)+): aldh3b4, aldh3b1.
3,4-Dihydroxymandelate <=> 3-Methoxy-4-hydroxymandelate. S-Adenosyl-L-methionine + 3,4-Dihydroxymandelate <=> S-Adenosyl-L-homocysteine + 3-Methoxy-4-hydroxymandelate (R04887, EC 2.1.1.6). Catalysed by catechol O-methyltransferase: comtb, tomt, 137603060.
3,4-Dihydroxymandelaldehyde <=> 3,4-Dihydroxymandelate. 3,4-Dihydroxymandelaldehyde + NADP+ + H2O <=> 3,4-Dihydroxymandelate + NADPH + H+ (R04883, EC 1.2.1.5). Catalysed by aldehyde dehydrogenase (NAD(P)+): aldh3b4, aldh3b1.
L-Noradrenaline => L-Normetanephrine. S-Adenosyl-L-methionine + L-Noradrenaline <=> S-Adenosyl-L-homocysteine + L-Normetanephrine (R02534, EC 2.1.1.6). Catalysed by catechol O-methyltransferase: comtb, tomt, 137603060.
L-Normetanephrine => 3-Methoxy-4-hydroxyphenylglycolaldehyde. L-Normetanephrine + H2O + Oxygen <=> 3-Methoxy-4-hydroxyphenylglycolaldehyde + Ammonia + Hydrogen peroxide (R04893, EC 1.4.3.4). Catalysed by monoamine oxidase: maoa, si:ch211-127i16.2.
3-Methoxy-4-hydroxyphenylglycolaldehyde => 3-Methoxy-4-hydroxymandelate. 3-Methoxy-4-hydroxyphenylglycolaldehyde + NAD+ + H2O <=> 3-Methoxy-4-hydroxymandelate + NADH + H+ (R04891, EC 1.2.1.5). Catalysed by aldehyde dehydrogenase (NAD(P)+): aldh3b4, aldh3b1.
3-Methoxy-4-hydroxyphenylglycolaldehyde => 3-Methoxy-4-hydroxymandelate. 3-Methoxy-4-hydroxyphenylglycolaldehyde + NADP+ + H2O <=> 3-Methoxy-4-hydroxymandelate + NADPH + H+ (R04892, EC 1.2.1.5). Catalysed by aldehyde dehydrogenase (NAD(P)+): aldh3b4, aldh3b1.
L-Adrenaline => 3,4-Dihydroxymandelaldehyde. L-Adrenaline + H2O + Oxygen <=> 3,4-Dihydroxymandelaldehyde + Methylamine + Hydrogen peroxide (R02919, EC 1.4.3.4). Catalysed by monoamine oxidase: maoa, si:ch211-127i16.2.
L-Adrenaline => L-Metanephrine. S-Adenosyl-L-methionine + L-Adrenaline <=> S-Adenosyl-L-homocysteine + L-Metanephrine (R02920, EC 2.1.1.6). Catalysed by catechol O-methyltransferase: comtb, tomt, 137603060.
L-Metanephrine => 3-Methoxy-4-hydroxyphenylglycolaldehyde. L-Metanephrine + H2O + Oxygen <=> 3-Methoxy-4-hydroxyphenylglycolaldehyde + Hydrogen peroxide + Methylamine (R04894, EC 1.4.3.4). Catalysed by monoamine oxidase: maoa, si:ch211-127i16.2.
3,4-Dihydroxyphenylethyleneglycol <=> 3,4-Dihydroxymandelaldehyde. 3,4-Dihydroxyphenylethyleneglycol + NAD+ <=> 3,4-Dihydroxymandelaldehyde + NADH + H+ (R04880, EC 1.1.1.1). Catalysed by S-(hydroxymethyl)glutathione dehydrogenase / alcohol dehydrogenase: 137602839, 137610578, 137610764, 137610865, 137611267, 137611392.
3,4-Dihydroxyphenylethyleneglycol => 3-Methoxy-4-hydroxyphenylethyleneglycol. S-Adenosyl-L-methionine + 3,4-Dihydroxyphenylethyleneglycol <=> S-Adenosyl-L-homocysteine + 3-Methoxy-4-hydroxyphenylethyleneglycol (R04881, EC 2.1.1.6). Catalysed by catechol O-methyltransferase: comtb, tomt, 137603060.

Modules complete in this genome
Thyroid hormone biosynthesis, tyrosine => triiodothyronine/thyroxine (M00043)
Catecholamine biosynthesis, tyrosine => dopamine => noradrenaline => adrenaline (M00042)
Tyrosine degradation, tyrosine => homogentisate (M00044)
